# Nucleotide metabolism > purines > extracellular ATP > nucleoside hydrolase (NSH3)

Organism: Spirodela polyrhiza
Source: MapMan bin assignment (PLAZA 5.0)

Genes assigned to this bin (1):
- Spipo3G0045700

Identifier: 6.1.6.4
Parent bin: Nucleotide metabolism > purines > extracellular ATP
